Organism: Atractosteus spatula. Proteins placed by automatic annotation (unreviewed entries).

Sub-pathway: acetoacetate and fumarate from L-phenylalanine
Step 2 of 6: tyrosine transaminase (EC 2.6.1.5); aromatic-amino-acid transaminase (EC 2.6.1.57). Genes: Tat (GTO95_0015564, A0A8J7T9P0)
  L-tyrosine + 2-oxoglutarate = 3-(4-hydroxyphenyl)pyruvate + L-glutamate [RHEA:15093]
Step 4 of 6: homogentisate 1,2-dioxygenase (EC 1.13.11.5). Genes: Pola1 (GTO95_0015136, A0A8J7PAM1)
  homogentisate + O2 = 4-maleylacetoacetate + H(+) [RHEA:15449]
Step 5 of 6: maleylacetoacetate isomerase (EC 5.2.1.2). Genes: Ltbp2 (GTO95_0016128, A0A8J7NNT0)
  4-maleylacetoacetate = 4-fumarylacetoacetate [RHEA:14817]
Step 6 of 6: fumarylacetoacetase (EC 3.7.1.2). Genes: Fah (GTO95_0011021, A0A8J7T9T1)
  4-fumarylacetoacetate + H2O = acetoacetate + fumarate + H(+) [RHEA:10244]

Pathway: L-phenylalanine degradation (amino-acid degradation) in Atractosteus spatula.
